Pathway: Taurine and hypotaurine metabolism - Marinomonas primoryensis
KEGG pathway mpri00430
Organism: Marinomonas primoryensis (Prokaryotes > Bacteria > other Gammaproteobacteria > Marinomonas)
Derived from the reference map by orthology, which does not show that the pathway is active here.
Class: Metabolism > Metabolism of other amino acids

Phosphate acetyltransferase-acetate kinase pathway, acetyl-CoA => acetate (module M00579, complete in this genome):
Step 1: Acetyl-CoA <=> Acetyl phosphate. Acetyl-CoA + Orthophosphate <=> CoA + Acetyl phosphate (R00230, EC 2.3.1.8). Catalysed by phosphate acetyltransferase: MP3633_2066.
Step 2: Acetyl phosphate <=> Acetate. ATP + Acetate <=> ADP + Acetyl phosphate (R00315, EC 2.7.2.1). Catalysed by acetate kinase: MP3633_2065.

Further reactions:
- L-Glutamate => 2-Oxoglutarate. L-Glutamate + NAD+ + H2O <=> 2-Oxoglutarate + Ammonia + NADH + H+ (R00243, EC 1.4.1.2). Catalysed by glutamate dehydrogenase: MP3633_2904.

Modules complete in this genome:
- Phosphate acetyltransferase-acetate kinase pathway, acetyl-CoA => acetate (M00579)
